DNA replication in Microbulbifer aggregans

Class: Genetic information processing. Proteins placed by automatic annotation (unreviewed entries).

Member: ribonucleoside-diphosphate reductase (EC 1.17.4.1). Genes: nrdB (AUP74_03268, A0A1C9WBV5), nrdA (AUP74_03267, A0A1C9WBV8)
  a 2'-deoxyribonucleoside 5'-diphosphate + [thioredoxin]-disulfide + H2O = a ribonucleoside 5'-diphosphate + [thioredoxin]-dithiol [RHEA:23252]
